Organism: Persicimonas caeni YN101, genome GCF_007993775.1 (Myxococcota); 3 of 6 orthologous groups of one pathway present.

- PpsA, Phosphoenolpyruvate synthase/pyruvate phosphate dikinase (COG0574; EC 2.7.9.1;EC 2.7.9.2): FRD00_RS05925 (WP_141196782.1, 792 aa), FRD00_RS06655 (WP_141196917.1, 799 aa), FRD00_RS12655 (WP_187027625.1, 890 aa)
- PckA, Phosphoenolpyruvate carboxykinase, ATP-dependent (COG1866; EC 4.1.1.49): FRD00_RS07885 (WP_141197147.1, 531 aa)
- SuhB, Archaeal fructose-1,6-bisphosphatase (COG0483; EC 3.1.3.11): FRD00_RS00400 (WP_141195754.1, 260 aa)
Not found in this genome: PckG (COG1274), Fbp (COG0158), FbpC (COG3855)

Pathway or system: Gluconeogenesis.
